Organism: Arabidopsis thaliana
Source: MapMan bin assignment (MapMan store resource 532)

Genes assigned to this bin (2):
- MUR1 (NAD(P)-binding Rossmann-fold superfamily protein)
- GMD1 (GDP-D-mannose 4,6-dehydratase 1)

MapMan bin: Carbohydrate metabolism > nucleotide sugar biosynthesis > GDP-L-fucose biosynthesis > de novo biosynthesis > GDP-D-mannose 4,6-dehydratase (MUR1)
Identifier: 3.13.2.1.1
Parent bin: Carbohydrate metabolism > nucleotide sugar biosynthesis > GDP-L-fucose biosynthesis > de novo biosynthesis
